# Vesicle trafficking > post-Golgi trafficking > coat protein recruiting > ARF-GTPase guanyl-nucleotide exchange

Organism: Oryza sativa Kitaake
Source: MapMan bin assignment (PLAZA 5.0)

Vesicle trafficking > post-Golgi trafficking > coat protein recruiting > ARF-GTPase guanyl-nucleotide exchange > ARF-GEF factor (GBF) (3):
- OsKitaake04g007900
- OsKitaake02g147700
- OsKitaake03g281000

Vesicle trafficking > post-Golgi trafficking > coat protein recruiting > ARF-GTPase guanyl-nucleotide exchange > ARF-GEF factor (BIG) (4):
OsKitaake02g073000, OsKitaake06g218500, OsKitaake07g192100, OsKitaake03g109900

Identifier: 22.3.2.2
Parent bin: Vesicle trafficking > post-Golgi trafficking > coat protein recruiting
Child terms with annotated genes: Vesicle trafficking > post-Golgi trafficking > coat protein recruiting > ARF-GTPase guanyl-nucleotide exchange > ARF-GEF factor (GBF) (3); Vesicle trafficking > post-Golgi trafficking > coat protein recruiting > ARF-GTPase guanyl-nucleotide exchange > ARF-GEF factor (BIG) (4)
